Phytoene biosynthesis in Tsukamurella spumae

Class: Carotenoid biosynthesis. Proteins placed by automatic annotation (unreviewed entries).

Other members. Genes: HF999_01465 (A0A846WXD2)
